Organism: Lupinus albus
Source: MapMan bin assignment (PLAZA 5.0)

Genes assigned to this bin (2):
- Lalb_Chr01g0015591
- Lalb_Chr25g0284181

MapMan bin: Protein translocation > nucleus > nucleocytoplasmic transport > nuclear pore complex (NPC) > nuclear basket > nucleoporin (NUA)
Identifier: 23.5.1.1.5.2
Parent bin: Protein translocation > nucleus > nucleocytoplasmic transport > nuclear pore complex (NPC) > nuclear basket
